DTTP biosynthesis in Roseovarius aestuarii

Class: Pyrimidine metabolism. Proteins placed by automatic annotation (unreviewed entries).

Member: thymidylate synthase (FAD) (EC 2.1.1.148). Genes: thyX (ROA7745_00388, A0A1X7BLT8)
  dUMP + (6R)-5,10-methylene-5,6,7,8-tetrahydrofolate + NADPH + H(+) = dTMP + (6S)-5,6,7,8-tetrahydrofolate + NADP(+) [RHEA:29043]
